# External stimuli response > light > UV-A/blue light > PLP-mediated photoperception

Organism: Tripterygium wilfordii
Source: MapMan bin assignment (PLAZA 5.0)

External stimuli response > light > UV-A/blue light > PLP-mediated photoperception > photoreceptor (PLP) (1):
- TWI18G0628

Identifier: 26.1.2.4
Parent bin: External stimuli response > light > UV-A/blue light
Child terms with annotated genes: External stimuli response > light > UV-A/blue light > PLP-mediated photoperception > photoreceptor (PLP) (1)
